Mismatch repair - Actinocatenispora thailandica
KEGG pathway atl03430
Organism: Actinocatenispora thailandica (Prokaryotes > Bacteria > Actinomycetota > Actinocatenispora)
The steps and any description are KEGG's general ones. This genome's genes are matched to them by orthology.
Class: Genetic Information Processing > Replication and repair

[Genes]
  Athai_44730: DNA helicase [K03657; EC 5.6.2.4]
  Athai_44970: ATP-dependent DNA helicase [K03657; EC 5.6.2.4]
  Athai_52500: DNA helicase [K03657; EC 5.6.2.4]
  xseA (Athai_05750): exodeoxyribonuclease 7 large subunit [K03601; EC 3.1.11.6]
  Athai_05740: hypothetical protein [K03602; EC 3.1.11.6]
  ssb (Athai_64270): single-stranded DNA-binding protein [K03111]
  Athai_19170: single-stranded DNA-binding protein [K03111]
  dnaE1 (Athai_24760): DNA-directed DNA polymerase [K02337; EC 2.7.7.7]
  dnaN (Athai_63760): DNA polymerase III subunit beta [K02338; EC 2.7.7.7]
  Athai_66610: hypothetical protein [K02343; EC 2.7.7.7]
  holA (Athai_12820): hypothetical protein [K02340; EC 2.7.7.7]
  holB (Athai_02460): DNA polymerase III subunit delta' [K02341; EC 2.7.7.7]
  dnaQ (Athai_41960): DNA polymerase III subunit epsilon [K02342; EC 2.7.7.7]
  ligA2 (Athai_60750): DNA ligase 2 [K01972; EC 6.5.1.2]
  ligA (Athai_21720): DNA ligase [K01972; EC 6.5.1.2]
